Organism: Quercus lobata
Source: MapMan bin assignment (PLAZA 5.0)

Genes assigned to this bin (2):
- GLDP2 (glycine decarboxylase P-protein 2)
- LOC115976122 (glycine dehydrogenase (decarboxylating), mitochondrial-like)

MapMan bin: Photosynthesis > photorespiration > glycine decarboxylase complex > glycine dehydrogenase component P-protein
Identifier: 1.3.4.1
Parent bin: Photosynthesis > photorespiration > glycine decarboxylase complex
